Organism: Brachypodium distachyon
Source: MapMan bin assignment (PLAZA 5.0)

Genes assigned to this bin (3):
- LOC100833387 (general transcription and DNA repair factor IIH helicase subunit XPD)
- LOC100824230 (general transcription and DNA repair factor IIH helicase subunit XPD)
- Bradi1g00427

MapMan bin: DNA damage response > nucleotide excision repair (NER) > multi-functional TFIIh complex > core module > subunit XPD
Identifier: 14.6.3.2.1
Parent bin: DNA damage response > nucleotide excision repair (NER) > multi-functional TFIIh complex > core module
